Glutathione metabolism - Neomonachus schauinslandi (Hawaiian monk seal)
KEGG pathway nsu00480
Organism: Neomonachus schauinslandi (Hawaiian monk seal) (Eukaryotes > Animals > Mammals > Carnivora)
The steps and any description are KEGG's general ones. This genome's genes are matched to them by orthology.
Class: Metabolism > Metabolism of other amino acids

Glutathione biosynthesis, glutamate => glutathione (module M00118, complete in this genome):
1. L-Glutamate => gamma-L-Glutamyl-L-cysteine. ATP + L-Glutamate + L-Cysteine <=> ADP + Orthophosphate + gamma-L-Glutamyl-L-cysteine (R00894, EC 6.3.2.2). Catalysed by glutamate---cysteine ligase catalytic subunit: GCLC (110582074); glutamate---cysteine ligase regulatory subunit: GCLM (110580452).
2. gamma-L-Glutamyl-L-cysteine => Glutathione. ATP + gamma-L-Glutamyl-L-cysteine + Glycine <=> ADP + Orthophosphate + Glutathione (R00497, EC 6.3.2.3). Catalysed by glutathione synthase: GSS (110579704).

Further reactions:
* gamma-L-Glutamyl-L-cysteine => L-Cysteine + 5-Oxoproline. gamma-L-Glutamyl-L-cysteine <=> 5-Oxoproline + L-Cysteine (R02743, EC 4.3.2.9). Catalysed by gamma-glutamylcyclotransferase: 110577369, GGCT (110579985).
* 5-Oxoproline => L-Glutamate. ATP + 5-Oxoproline + 2 H2O <=> ADP + Orthophosphate + L-Glutamate (R00251, EC 3.5.2.9). Catalysed by 5-oxoprolinase (ATP-hydrolysing): OPLAH (110578995).
* NADPH + Glutathione disulfide => NADP+ + Glutathione. 2 Glutathione + NADP+ <=> Glutathione disulfide + NADPH + H+ (R00115, EC 1.8.1.7). Catalysed by glutathione reductase (NADPH): GSR (110584057).
* Glutathione => Glutathione disulfide. Hydrogen peroxide + 2 Glutathione <=> Glutathione disulfide + 2 H2O (R00274, EC 1.11.1.9). Catalysed by glutathione peroxidase: GPX7 (110575294), GPX1 (110577556), GPX5 (110586805), GPX6 (110586806), GPX3 (110590239), GPX2 (110590550), GPX8 (110591021).
* Glutathione => Cys-Gly + L-Glutamate. Glutathione + H2O <=> Cys-Gly + L-Glutamate (R00494, EC 3.4.19.13). Catalysed by gamma-glutamyltranspeptidase / glutathione hydrolase: GGT7 (110579439), GGT6 (110584715); gamma-glutamyltranspeptidase / glutathione hydrolase / leukotriene-C4 hydrolase: GGT1 (110578386), GGT5 (110578387).
* Cys-Gly => Glycine + L-Cysteine. Cys-Gly + H2O <=> L-Cysteine + Glycine (R00899, EC 3.4.11.1, 3.4.11.2). Catalysed by aminopeptidase N: ANPEP (110572294); cytosol aminopeptidase: LAP3 (110571291).
* Glutathione + L-Amino acid => (5-L-Glutamyl)-L-amino acid + Cys-Gly. Glutathione + L-Amino acid <=> Cys-Gly + (5-L-Glutamyl)-L-amino acid (R01262, EC 2.3.2.2). Catalysed by gamma-glutamyltranspeptidase / glutathione hydrolase: GGT7, GGT6; gamma-glutamyltranspeptidase / glutathione hydrolase / leukotriene-C4 hydrolase: GGT1, GGT5.
* (5-L-Glutamyl)-L-amino acid <=> 5-Oxoproline + L-Amino acid (R03749, EC 4.3.2.9). Catalysed by gamma-glutamylcyclotransferase: 110577369, GGCT.
* Glutathione => Glutathione disulfide. Insulin + 2 Glutathione <=> Reduced insulin + Glutathione disulfide (R02824, EC 1.8.4.2). Catalysed by protein-disulfide reductase (glutathione): TXNDC12 (110575288).
* Glutathione => Glutathione disulfide. Lipid hydroperoxide + 2 Glutathione <=> Lipid + Glutathione disulfide + 2 H2O (R03167, EC 1.11.1.12). Catalysed by phospholipid-hydroperoxide glutathione peroxidase: GPX4 (110594093).
* RX + Glutathione => R-S-Glutathione. RX + Glutathione <=> Halide + R-S-Glutathione (R03522, EC 2.5.1.18). Catalysed by glutathione S-transferase: MGST2 (110571225), 110573775, 110578389, 110578390, 110578391, 110578394, 110580326, GSTM3 (110580360), MGST1 (110580843), 110582011, 110582041, GSTA4 (110582203), MGST3 (110588128), GSTO1 (110589698), 110589699; prostaglandin-H2 D-isomerase / glutathione transferase: HPGDS (110572125); glutathione S-transferase kappa 1: GSTK1 (110582754); glutathione S-transferase P: 110570615, 110571000, 110576049, 110576050, 110582361; glutathione transferase: LANCL1 (110591979).
* R-S-Glutathione => R-S-Cysteinylglycine + L-Glutamate. R-S-Glutathione + H2O <=> R-S-Cysteinylglycine + L-Glutamate (R03916, EC 2.3.2.2). Catalysed by gamma-glutamyltranspeptidase / glutathione hydrolase: GGT7, GGT6; gamma-glutamyltranspeptidase / glutathione hydrolase / leukotriene-C4 hydrolase: GGT1, GGT5.
* R-S-Cysteinylglycine => S-Substituted L-cysteine + Glycine. R-S-Cysteinylglycine + H2O <=> S-Substituted L-cysteine + Glycine (R04951, EC 3.4.11.1, 3.4.11.2). Catalysed by aminopeptidase N: ANPEP; cytosol aminopeptidase: LAP3.
* S-Substituted L-cysteine + Acetyl-CoA => S-Substituted N-acetyl-L-cysteine. Acetyl-CoA + S-Substituted L-cysteine <=> CoA + S-Substituted N-acetyl-L-cysteine (R04950, EC 2.3.1.80). Catalysed by N-acetyltransferase 8: NAT8 (110588834).
* Glutathione => Glutathione disulfide. Protein dithiol + Glutathione disulfide <=> Protein disulfide + 2 Glutathione (R03915, EC 1.8.4.2). Catalysed by protein-disulfide reductase (glutathione): TXNDC12.
* Glutathione <=> Cys-Gly + 5-Oxoproline (R11861, EC 4.3.2.7). Catalysed by glutathione-specific gamma-glutamylcyclotransferase: CHAC1 (110585559), CHAC2 (110590474).
* Glutathione => Glutathione disulfide. 2 Glutathione + ROOH <=> Glutathione disulfide + H2O + ROH (R12578, EC 1.11.1.27). Catalysed by peroxiredoxin 6: PRDX6 (110574007).
* Spermidine => Spermine. S-Adenosylmethioninamine + Spermidine <=> 5'-Methylthioadenosine + Spermine (R02869, EC 2.5.1.22). Catalysed by spermine synthase: SMS (110569656), 110584967.
* Tryparedoxin => Tryparedoxin disulfide. 2'-Deoxyribonucleoside diphosphate + Tryparedoxin disulfide + H2O <=> Ribonucleoside diphosphate + Tryparedoxin (R08363, EC 1.17.4.1). Catalysed by ribonucleoside-diphosphate reductase subunit M1: RRM1 (110593477); ribonucleoside-diphosphate reductase subunit M2: RRM2B (110578733), RRM2 (110587244).
* Trypanothione => Trypanothione disulfide. 2'-Deoxyribonucleoside diphosphate + Trypanothione disulfide + H2O <=> Ribonucleoside diphosphate + Trypanothione (R08364, EC 1.17.4.1). Catalysed by ribonucleoside-diphosphate reductase subunit M1: RRM1; ribonucleoside-diphosphate reductase subunit M2: RRM2B, RRM2.
* NADP+ => NADPH. Isocitrate + NADP+ <=> 2-Oxoglutarate + CO2 + NADPH + H+ (R00267, EC 1.1.1.42). Catalysed by isocitrate dehydrogenase: IDH2 (110572297), IDH1 (110592189).
* NADP+ => NADPH. 6-Phospho-D-gluconate + NADP+ <=> D-Ribulose 5-phosphate + CO2 + NADPH + H+ (R01528, EC 1.1.1.44). Catalysed by 6-phosphogluconate dehydrogenase: PGD (110575123).
* NADP+ => NADPH. beta-D-Glucose 6-phosphate + NADP+ <=> D-Glucono-1,5-lactone 6-phosphate + NADPH + H+ (R02736, EC 1.1.1.363, 1.1.1.49). Catalysed by glucose-6-phosphate 1-dehydrogenase: G6PD (110574205).
* L-Ornithine => Putrescine. L-Ornithine <=> Putrescine + CO2 (R00670, EC 4.1.1.17). Catalysed by ornithine decarboxylase: 110575410, ODC1 (110587592), 110590886.
* Putrescine => Spermidine. S-Adenosylmethioninamine + Putrescine <=> 5'-Methylthioadenosine + Spermidine (R01920, EC 2.5.1.16). Catalysed by spermidine synthase: SRM (110574657), 110589589.
* Cadaverine => Aminopropylcadaverine. S-Adenosylmethioninamine + Cadaverine <=> 5'-Methylthioadenosine + Aminopropylcadaverine (R08359, EC 2.5.1.16). Catalysed by spermidine synthase: SRM, 110589589.

Compounds on the reference map, across all species:
NADPH; NADP+; Acetyl-CoA; L-Glutamate; Glycine; Glutathione; Ascorbate; L-Ornithine; L-Cysteine; Glutathione disulfide; Putrescine; L-Amino acid; Spermidine; gamma-L-Glutamyl-L-cysteine; Spermine; RX; Cys-Gly; Cadaverine; 5-Oxoproline; Trypanothione; R-S-Glutathione; Trypanothione disulfide; Bis-gamma-glutamylcystine; (5-L-Glutamyl)-L-amino acid; Dehydroascorbate; S-Substituted L-cysteine; S-Substituted N-acetyl-L-cysteine; R-S-Cysteinylglycine; Glutathionylspermidine; Glutathionylspermine; Bis(glutathionyl)spermine; Bis(glutathionyl)spermine disulfide; Aminopropylcadaverine; Glutathionylaminopropylcadaverine; Homotrypanothione; Homotrypanothione disulfide; Tryparedoxin; Tryparedoxin disulfide

Modules complete in this genome:
* Glutathione biosynthesis, glutamate => glutathione (M00118)

Related pathways:
* Arginine biosynthesis; Alanine, aspartate and glutamate metabolism; Cysteine and methionine metabolism; Taurine and hypotaurine metabolism
